Pathway: Phenylalanine metabolism - Dickeya ananatis
KEGG pathway dad00360
Organism: Dickeya ananatis (Prokaryotes > Bacteria > Enterobacteria > Dickeya)
Genes are placed on KEGG's reference pathway by orthology. The organism may not use every step.
Only part of this genome's gene assignments is listed here.
Class: Metabolism > Amino acid metabolism

[Reactions]
- Phenyllactate <=> Phenylpyruvate. Phenyllactate + NAD+ <=> Phenylpyruvate + NADH + H+ (R01370, EC 1.1.1.237). Catalysed by hydroxycarboxylate dehydrogenase B: V6C41_15850, V6C41_20975.
- Phenylpyruvate <=> L-Phenylalanine. L-Phenylalanine + 2-Oxoglutarate <=> Phenylpyruvate + L-Glutamate (R00694, EC 2.6.1.1, 2.6.1.57, 2.6.1.9). Catalysed by aspartate aminotransferase: V6C41_20815; histidinol-phosphate aminotransferase: V6C41_03560, hisC (V6C41_17575); aromatic-amino-acid transaminase: V6C41_04225.
- D-Phenylalanine => Phenylpyruvate. D-Phenylalanine + H2O + Quinone <=> Phenylpyruvate + Ammonia + Hydroquinone (R01374, EC 1.4.5.1). Catalysed by D-amino-acid dehydrogenase: V6C41_18985, V6C41_19625.
- Phenylpyruvate => 2-Hydroxyphenylacetate. Phenylpyruvate + Oxygen <=> 2-Hydroxyphenylacetate + CO2 (R01372, EC 1.13.11.27). Catalysed by 4-hydroxyphenylpyruvate dioxygenase: hppD (V6C41_08995).
- D-Phenylalanine <=> Phenylpyruvate. D-Phenylalanine + 2-Oxoglutarate <=> Phenylpyruvate + D-Glutamate (R01582, EC 2.6.1.21). Catalysed by D-alanine transaminase: V6C41_01070, V6C41_14810.
- L-Phenylalanine => 2-Phenylacetamide. L-Phenylalanine + Oxygen <=> 2-Phenylacetamide + CO2 (R00698, EC 1.11.1.21). Catalysed by catalase-peroxidase: katG (V6C41_14975).
- Phenyllactate <=> Phenylpyruvate. Phenyllactate + NADP+ <=> Phenylpyruvate + NADPH + H+ (R01371, EC 1.1.1.237). Catalysed by hydroxycarboxylate dehydrogenase B: V6C41_15850, V6C41_20975.
